AMP biosynthesis via salvage pathway in Nakamurella panacisegetis

Class: Purine metabolism. Proteins placed by automatic annotation (unreviewed entries).

Sub-pathway: AMP from ADP
Step 1 of 1: adenylate kinase (EC 2.7.4.3). Genes: adk (SAMN04515671_2572, A0A1H0P1R2)
  AMP + ATP = 2 ADP [RHEA:12973]

Sub-pathway: AMP from adenine
Step 1 of 1: adenine phosphoribosyltransferase (EC 2.4.2.7). Genes: apt (SAMN04515671_3275, A0A1H0QW38)
  AMP + diphosphate = 5-phospho-alpha-D-ribose 1-diphosphate + adenine [RHEA:16609]
